Fatty acid synthesis in Congregibacter litoralis KT71
Subsystem of EMBL GEMs Congregibacter litoralis KT71, a genome-scale metabolic model of Congregibacter litoralis KT71. It holds 4 reactions and 2 genes.
The model file names no subsystems; reactions are grouped by the subsystem or pathway that their identifiers have in BiGG, VMH, KEGG or MetaCyc, so a group may be only a fragment of its pathway.

1. Fatty acid biosynthesis (n-C20:0)
   3 H+ + Malonyl-[acyl-carrier protein] + 2 NADPH + Octadecanoyl-ACP (n-C18:0ACP) => Acyl carrier protein + CO2 + H2O + 2 NADP+ + Eicosanoyl-ACP (n-C20:0)  (cytosol)

2. B-ketoacyl synthetase (octadecanoate), EC 2.3.1.41
   Acetyl-CoA + 23 H+ + 8 Malonyl-CoA + 16 NADPH => 8 CO2 + 9 CoA + 7 H2O + 16 NADP+ + Octadecanoate (n-C18:0)  (cytosol)
   Genes: WP_008293881.1 and WP_008295253.1

3. B-ketoacyl synthetase (n-C18:1)
   Acetyl-CoA + 22 H+ + 8 Malonyl-CoA + 15 NADPH => 8 CO2 + 9 CoA + 7 H2O + 15 NADP+ + Octadecenoate (n-C18:1)  (cytosol)
   Genes: WP_008293881.1 and WP_008295253.1

4. B-ketoacyl synthetase (n-C16:1)
   Acetyl-CoA + 19 H+ + 7 Malonyl-CoA + 13 NADPH => 7 CO2 + 8 CoA + 6 H2O + Hexadecenoate (n-C16:1) + 13 NADP+  (cytosol)
   Genes: WP_008293881.1 and WP_008295253.1